Phospholipid metabolism in Sulfurimonas autotrophica DSM 16294

Class: Lipid metabolism. Proteins placed by automatic annotation (unreviewed entries).

Member: acyl phosphate:glycerol-3-phosphate acyltransferase (EC 2.3.1.275). Genes: plsY (Saut_0692, E0UQD9)
  an acyl phosphate + sn-glycerol 3-phosphate = a 1-acyl-sn-glycero-3-phosphate + phosphate [RHEA:34075]
Member: phosphate acyltransferase (EC 2.3.1.274). Genes: plsX (Saut_0515, E0UPA0)
  a fatty acyl-[ACP] + phosphate = an acyl phosphate + holo-[ACP] [RHEA:42292]
